Hormone signaling, transport, and metabolism

Organism: Jatropha curcas
Source: Plant Reactome R-JCU-2744341

Inferred computationally, by protein orthology, from the curated rice pathway; names of forms and residue numbers follow that pathway's proteins.

Part of: Metabolism and regulation
Sub-pathways:
- Strigolactone biosynthesis (followed by: Strigolactone signaling)
- Strigolactone signaling
- IAA biosynthesis I
- IAA biosynthesis II
- IAA biosynthesis VI (via indole-3-acetamide)
- Brassinosteroid biosynthesis II
- Trans-zeatin biosynthesis
- Cytokinins 7-N-glucoside biosynthesis
- Cytokinins 9-N-glucoside biosynthesis
- Cytokinins-O-glucoside biosynthesis
- Jasmonic acid biosynthesis
- Jasmonic acid signaling
- GA12 biosynthesis
- Gibberellin biosynthesis I (non C-3, non C-13 hydroxylation)
- Gibberellin biosynthesis II (early C-3 hydroxylation)
- Gibberellin biosynthesis III (early C-13 hydroxylation)
- ABA biosynthesis and mediated signaling
- Abscisic acid homeostasis
- Ethylene biosynthesis and signaling
- Brassinosteroid signaling
- Gibberellin signaling
- Salicylic acid signaling
- Auxin signalling
- Auxin transport

Genes (sub-pathways included) (234): JcCA0000182.10, JcCA0005391.10, JcCA0009542.10, JcCA0009561.10, JcCA0009771.10, JcCA0015401.20, JcCA0020761.10, JcCA0028191.10, JcCA0028391.10, JcCA0029721.10, JcCA0029821.10, JcCA0029841.20, JcCA0042831.10, JcCA0045501.10, JcCA0045701.10, JcCA0045831.40, JcCA0046261.10, JcCA0061381.10, JcCA0070561.10, JcCA0070741.10, JcCA0071901.10, JcCA0074811.10, JcCA0075411.20, JcCA0075601.10, JcCA0075831.20, JcCA0077011.10, JcCA0077741.10, JcCA0079261.10, JcCA0080621.20, JcCA0088501.10, JcCA0101361.10, JcCA0116261.10, JcCA0118311.10, JcCA0124671.10, JcCA0126401.10, JcCA0131871.10, JcCA0136101.10, JcCA0138491.10, JcCA0141181.10, JcCA0142871.20, JcCA0142891.20, JcCA0146411.20, JcCA0150621.10, JcCA0153201.20, JcCA0154071.10, JcCA0155001.30, JcCA0155031.10, JcCA0163731.10, JcCA0193141.10, JcCA0200941.10, JcCA0206791.10, JcCA0224261.10, JcCA0224581.10, JcCA0229931.10, JcCA0240381.20, JcCA0246931.10, JcCA0249621.10, JcCA0254251.10, JcCA0255421.10, JcCA0257981.10, JcCA0258831.20, JcCA0261151.10, JcCA0269801.10, JcCA0270011.10, JcCA0270371.10, JcCA0270781.10, JcCA0271351.20, JcCA0274161.10, JcCA0284281.10, JcCA0285021.10, JcCA0289481.10, JcCA0290181.10, JcCA0290791.10, JcCA0291241.20, JcCA0292601.10, JcCA0292971.10, JcCA0295771.10, JcCA0296331.20, JcCA0297181.10, JcCA0297521.10, JcCA0297821.10, JcCA0300241.10, JcCA0301931.10, JcCA0304071.10, JcCA0304341.10, JcCA0305581.10, JcCA0306791.10, JcCA0307631.10, JcCA0309211.10, JcCA0310301.10, JcCA0310811.10, JcCA0310901.20, JcCA0310931.20, JcCA0311331.10, JcCA0311741.10, JcCA0313461.10, JcCA0313731.10, JcCA0315941.10, JcCA0316001.10, JcCA0316871.20, JcCA0317161.10, JcCA0317211.30, JcCA0317991.20, JcCB0003511.10, JcCB0006821.20, JcCB0007881.20, JcCB0008071.10, JcCB0008691.20, JcCB0014511.10, JcCB0017001.10, JcCB0018351.30, JcCB0019451.10, JcCB0019791.10, JcCB0022671.20, JcCB0024231.10, JcCB0025591.20, JcCB0026731.10, JcCB0027191.10, JcCB0028241.10, JcCB0030651.10, JcCB0033401.20, JcCB0033761.10, JcCB0033831.10, JcCB0039021.10, JcCB0042151.10, JcCB0045051.10, JcCB0045301.10, JcCB0045481.10, JcCB0045901.20, JcCB0046591.10, JcCB0049951.10, JcCB0049951.20, JcCB0050151.10, JcCB0050531.20, JcCB0050881.10, JcCB0052881.10, JcCB0058211.10, JcCB0058851.10, JcCB0063661.10, JcCB0064411.10, JcCB0064981.30, JcCB0075081.20, JcCB0077571.20, JcCB0080801.10, JcCB0080921.10, JcCB0087171.10, JcCB0088711.30, JcCB0091971.10, JcCB0101051.20, JcCB0101161.10, JcCB0115651.10, JcCB0115771.10, JcCB0116941.10, JcCB0117661.10, JcCB0121611.10, JcCB0124021.20, JcCB0127031.10, JcCB0129341.10, JcCB0130221.10, JcCB0135201.20, JcCB0138981.10, JcCB0143511.20, JcCB0153301.10, JcCB0154661.10, JcCB0155711.10, JcCB0157621.10, JcCB0177351.10, JcCB0183341.20, JcCB0184991.10, JcCB0186801.10, JcCB0192111.10, JcCB0192641.10, JcCB0202231.10, JcCB0217501.10, JcCB0236181.10, JcCB0237221.10, JcCB0244421.10, JcCB0249071.10, JcCB0250351.20, JcCB0263871.10, JcCB0269811.10, JcCB0279111.10, JcCB0286801.10, JcCB0292551.10, JcCB0295461.10, JcCB0297891.10, JcCB0302351.10, JcCB0307081.10, JcCB0313501.10, JcCB0340161.20, JcCB0340941.20, JcCB0341981.10, JcCB0355951.10, JcCB0368641.10, JcCB0380761.10, JcCB0386341.10, JcCB0392311.10, JcCB0398801.10, JcCB0399111.10, JcCB0399791.10, JcCB0402451.20, JcCB0425721.10, JcCB0433081.10, JcCB0454581.10, JcCB0456101.10, JcCB0462581.10, JcCB0466931.10, JcCB0473001.10, JcCB0478801.10, JcCB0482031.10, JcCB0496561.10, JcCB0505001.10, JcCB0531541.10, JcCB0536531.10, JcCB0542741.10, JcCB0546741.10, JcCB0550991.10, JcCB0551561.10, JcCB0551851.10, JcCB0578941.10, JcCB0584071.10, JcCB0612561.10, JcCB0620091.10, JcCB0643401.10, JcCB0682701.10, JcCB0683911.10, JcCB0721431.10, JcCB0746061.10, JcCB0813871.10, JcCB0891141.10, JcCB0891701.10, JcCB0894111.10, JcCD0109805.10, JcSR000334f.10